Indole alkaloid biosynthesis in Drosophila mojavensis
Subsystem of Path2Models BMID000000141575, a genome-scale metabolic model of Drosophila mojavensis. It holds 1 reaction and 1 gene.
The model assigns no subsystems; reactions are grouped by the KEGG pathway of their KEGG reaction, so a group may be only a fragment of its pathway. Arrows are two-way because the pipeline did not curate directions.

- H(+) + L-tryptophan zwitterion <-> CO(2) + tryptaminium in the intracellular. L-Tryptophan decarboxy-lyase (EC 4.1.1.28), encoded by LOC6576173 [Dmoj_GI17235].